Organism: Fragaria vesca
Source: MapMan bin assignment (PLAZA 5.0)

Genes assigned to this bin (1):
- FvH4_7g34080

MapMan bin: Protein modification > acetylation > N-terminal acetylase (NAA60)
Identifier: 18.2.7
Parent bin: Protein modification > acetylation
